EMBL GEMs Romboutsia lituseburensis DSM 797: Reactions with no subsystem
Organism: Romboutsia lituseburensis DSM 797
15 reactions and 15 genes.

1. Alcohol dehydrogenase (propanol) (ALCD3), EC 1.1.1.202
   NAD+ + 1-Propanol <-> H+ + NADH + Propanal  (cytosol)
   Genes: WP_092721794.1

2. Arsenate reductase (thioredoxin) (ASR2), EC 1.20.4.4
   Arsenate + Reduced thioredoxin -> Arsenite + H2O + Oxidized thioredoxin  (cytosol)

3. Glutaredoxin reductase (GRXR), EC 1.8.4.2
   Glutaredoxin (oxidized) + 2 Reduced glutathione -> Glutaredoxin (reduced) + Oxidized glutathione  (cytosol)
   Genes: WP_092727881.1

4. SCYSSL (SCYSSL_1)
   2 Reduced glutathione + S-Sulfo-L-cysteine <-> L-Cysteine + Oxidized glutathione + H+ + Sulfite  (cytosol)

5. Cysteine lyase (nadph) (CYSLY3)
   L-Cysteine + H+ + NADPH -> L-Alanine + Hydrogen sulfide + NADP+  (cytosol)
   Genes: WP_092727774.1

6. Biomass reaction (Growth)
   0.000215957 10-Formyltetrahydrofolate + 0.497466 L-Alanine + 0.000215957 S-Adenosyl-L-methionine + 0.286451 L-Arginine + 0.233442 L-Asparagine + 0.233442 L-Aspartate + 52.4155 ATP + 0.00504062 Calcium + 0.00504062 Chloride + 0.000557809 CoA + 9.68419e-05 Co2+ + 0.129292 CTP + 0.000686609 Cu2+ + 0.0886878 L-Cysteine + 0.0253397 DATP + 0.0261638 DCTP + 0.0261638 DGTP + 0.0253397 DTTP + 0.000215957 FAD + 0.00650293 Fe2+ + 0.00756142 Fe3+ + 0.254849 L-Glutamine + 0.254849 L-Glutamate + 0.59329 Glycine + 0.208303 GTP + 47.0666 H2O + 0.0917461 L-Histidine + 0.281354 L-Isoleucine + 0.189029 Potassium + 0.436303 L-Leucine + 0.332324 L-Lysine + 0.148832 L-Methionine + 0.00840103 Magnesium + 0.000215957 5,10-Methylenetetrahydrofolate + 0.000669178 Mn2+ + 9.68419e-05 Menaquinol 8 + 0.00177318 NAD+ + 0.000432883 NADP+ + 0.179414 L-Phenylalanine + 0.214074 L-Proline + 0.000215957 Pyridoxal 5'-phosphate + 0.000215957 Riboflavin + 0.208977 L-Serine + 0.004201 Sulfate + 0.000215957 5,6,7,8-Tetrahydrofolate + 0.000215957 Thiamine diphosphate + 0.245675 L-Threonine + 0.0550478 L-Tryptophan + 0.133541 L-Tyrosine + 0.0968419 Undecaprenyl-diphospho-N-acetylmuramoyl-(N-acetylglucosamine)-L-ala-D-glu-meso-2,6-diaminopimeloyl-D-ala-D-ala + 0.139553 UTP + 0.409798 L-Valine + 0.000330231 Zinc -> 52.2462 ADP + 52.2462 H+ + 52.242 Phosphate + 0.749462 Diphosphate  (cytosol)

7. Glutathione peroxidase (GTHPe_1)
   Oxidized glutathione + 2 H2O <-> 2 Reduced glutathione + Hydrogen peroxide  (extracellular space)
   Genes: WP_092727567.1

8. 3 hydroxyacyl CoA dehydrogenase  acetoacetyl CoA (HACD1_2)
   Acetoacetyl-CoA + H+ + NADH <-> NAD+ + S 3 Hydroxybutyryl CoA  (cytosol)
   Genes: WP_092724937.1

9. 3 hydroxyacyl CoA dehydratase  3 hydroxybutanoyl CoA (ECOAH1_2)
   S 3 Hydroxybutyryl CoA <-> Crotonoyl-CoA + H2O  (cytosol)

10. IMP cyclohydrolase (ICH), EC 3.5.4.10
   5-Formamido-1-(5-phospho-D-ribosyl)imidazole-4-carboxamide -> H2O + IMP  (cytosol)
   Genes: WP_092727298.1

11. NADH oxidase (NOX), EC 1.6.3.3
   H+ + NADH + O2 -> Hydrogen peroxide + NAD+  (cytosol)
   Genes: WP_092722031.1 and WP_092724728.1

12. Phosphoglycerate mutase (PGM_1), EC 5.4.2.12
   3-Phospho-D-glycerate <-> D-Glycerate 2-phosphate  (cytosol)
   Genes: WP_092725152.1

13. Carbon monoxide dehydrogenase / acetyl-CoA synthase 2 (CODH4_1)
   H2O + Carbon monoxide + Ferredoxin (oxidized form 4:2) -> CO2 + 2 H+ + Ferredoxin (reduced form 4:2)  (cytosol)
   Genes: WP_092727263.1 and WP_092727264.1 and WP_092727265.1

14. Ferredoxin : nadp reductase (FRNDPR2r_1)
   H+ + NADH + 2 NADP+ + Ferredoxin (reduced form 4:2) -> NAD+ + 2 NADPH + Ferredoxin (oxidized form 4:2)  (cytosol)
   Genes: WP_092722667.1

15. Pyruvate synthase (POR_2)
   CoA + Pyruvate + Ferredoxin (oxidized form 4:2) <-> Acetyl-CoA + CO2 + H+ + Ferredoxin (reduced form 4:2)  (cytosol)
   Genes: WP_092726266.1 or WP_092727334.1

Genes: WP_092721794.1, WP_092727263.1, WP_092727264.1, WP_092727265.1, WP_092727774.1, WP_092722667.1, WP_092727881.1, WP_092727567.1, WP_092724937.1, WP_092727298.1, WP_092722031.1, WP_092724728.1, WP_092725152.1, WP_092726266.1, WP_092727334.1